Organism: Ceratophyllum demersum
Source: MapMan bin assignment (PLAZA 5.0)

Polypeptide (7):
CDE07G0845, CDE07G0841, CDE02G0871, CDE04G3017, CDE01G0391, CDE04G0825, CDE12G0587

Receptor (2):
CDE02G2129, CDE08G1533

MapMan bin: Phytohormone action > signalling peptides > CRP (cysteine-rich-peptide) category > EPF/EPFL-peptide activity
Identifier: 11.10.2.3
Parent bin: Phytohormone action > signalling peptides > CRP (cysteine-rich-peptide) category
Child terms with annotated genes: Phytohormone action > signalling peptides > CRP (cysteine-rich-peptide) category > EPF/EPFL-peptide activity > EPF/EPFL-precursor polypeptide (7); Phytohormone action > signalling peptides > CRP (cysteine-rich-peptide) category > EPF/EPFL-peptide activity > EPF-peptide receptor (TMM) (2)
